One subsystem of 2692236.3 (emmamglass/ProbioticsAndWomensHealth), a genome-scale metabolic model of Thalassovita mangrovi: 62 reactions and 79 genes.
The model file names no subsystems; reactions are grouped by the subsystem or pathway that their identifiers have in BiGG, VMH, KEGG or MetaCyc, so a group may be only a fragment of its pathway.
Gene identifiers with a prefix, such as tgl:HFZ77_00415, appear to be sequence matches in KEGG and can belong to other species.

reaction | equation | compartment | EC | gene rule | PMID
ATP:UDP phosphotransferase | ATP + UDP <=> UTP + ADP | cytosol | 2.7.4.6 | tgl:HFZ77_00415 | -
Uridine triphosphate pyrophosphohydrolase | H2O + UTP => PPi + 2 H+ + UMP | cytosol | 3.6.1.19, 3.6.1.8 | tgl:HFZ77_02425 | -
Ump Kinase | UMP + ATP + H+ <=> ADP + UDP | cytosol | 2.7.4.14, 2.7.4.22, 2.7.4.4 | tgl:HFZ77_00300 or tgl:HFZ77_15105 | -
Rxnqt-4150 | H2O + UMP => Phosphate + Uridine | cytosol | 3.1.3.5 | tgl:HFZ77_18595 or lvs:LOKVESSMR4R_00519 or aft:BBF96_01025 or vsc:VSVS12_03584 or ibu:IB211_02952c or amt:Amet_0542 | -
Cytidine Deaminase | Cytidine + H2O + H+ <=> Uridine + NH3 | cytosol | 3.5.4.5 | tgl:HFZ77_06705 or dau:Daud_2046 | -
CTP aminohydrolase | H2O + CTP + H+ <=> NH3 + UTP | cytosol | 3.5.4.13 | tgl:HFZ77_03710 | -
CTP synthase | H2O + ATP + L-Glutamine + UTP => ADP + Phosphate + L-Glutamate + CTP + 2 H+ | cytosol | 6.3.4.2 | tgl:HFZ77_17490 or hhm:BN341_18130 | -
ATP:CDP phosphotransferase | CDP + ATP <=> CTP + ADP | cytosol | 2.7.4.6 | tgl:HFZ77_00415 | -
Ctp Diphosphohydrolase (Diphosphate-Forming) | CTP + H2O => PPi + CMP + 2 H+ | cytosol | 3.6.1.-, 3.6.1.65, 3.6.1.8 | tgl:HFZ77_02425 | -
Utp:Ammonia Ligase (Adp-Forming) | ATP + NH3 + UTP => ADP + Phosphate + CTP + 2 H+ | cytosol | 6.3.4.2 | tgl:HFZ77_17490 or hhm:BN341_18130 | -
Atp:2'-Deoxy-5-Hydroxymethylcytidine-5'-Diphosphate Phosphotransferase | 2'-Deoxy-5-hydroxymethylcytidine-5'-diphosphate + ATP <=> 2'-Deoxy-5-hydroxymethylcytidine-5'-triphosphate + ADP | cytosol | 2.7.4.6 | tgl:HFZ77_00415 | -
5,6-Dihydrouracil:NAD+ oxidoreductase | Hydrouracil + NAD <=> Uracil + NADH + H+ | cytosol | 1.3.1.1 | tgl:HFZ77_13795 or aar:Acear_0460 or tgl:HFZ77_13800 | -
deoxyuridine:orthophosphate 2-deoxy-D-ribosyltransferase | Phosphate + Deoxyuridine <=> Uracil + deoxyribose-1-phosphate | cytosol | 2.4.2.1, 2.4.2.23, 2.4.2.3 | tgl:HFZ77_06700 or tgl:HFZ77_08345 | -
5-ribosyluracil 5-phosphate synthetase | Uracil + ribose-5-phosphate <=> H2O + Pseudouridine 5'-phosphate | cytosol | 3.2.-.-, 4.2.1.70 | tgl:HFZ77_02795 | -
ATP:pseudouridine 5'-phosphotransferase | Pseudouridine + ATP <=> Pseudouridine 5'-phosphate + ADP + H+ | cytosol | 2.7.1.83 | anm:GFC28_385 or paby:Ga0080574_TMP4373 | -
Uracil,Fmnh2:Oxygen Oxidoreductase (Uracil Hydroxylating, Ring-Opening) | O2 + Uracil + FMNH2 => (2Z)-3-(carbamoylamino)prop-2-eneperoxoic acid + FMN | cytosol | 1.14.99.46 | pue:FV140_02030 or put:PT7_2685 | -
(Z)-3-ureidoacrylate-peracid amidohydrolase | (2Z)-3-(carbamoylamino)prop-2-eneperoxoic acid + H2O <=> (2Z)-3-aminoprop-2-eneperoxoic acid + H+ + Carbamate | cytosol | 3.5.1.-, 3.5.1.110 | teh:GKE56_14380 or ptp:RCA23_c11820 or rot:FIV09_03215 or pud:G9Q38_02655 | -
UMP diphosphorylase | Uracil + PRPP => PPi + H+ + UMP | cytosol | 2.4.2.9 | tgl:HFZ77_06685 | -
Thymidine:Phosphate Deoxy-Alpha-D-Ribosyltransferase | Phosphate + Thymidine <=> deoxyribose-1-phosphate + Thymine | cytosol | 2.4.2.2, 2.4.2.4 | tgl:HFZ77_06700 | -
5,6-Dihydrothymine:NAD+ oxidoreductase | Dihydrothymine + NAD <=> Thymine + NADH + H+ | cytosol | 1.3.1.1 | tgl:HFZ77_13795 or aar:Acear_0460 or tgl:HFZ77_13800 | -
5-Methylcytosine aminohydrolase | 5-Methylcytosine + H2O + H+ <=> Thymine + NH3 | cytosol | 3.5.4.1 | rhc:RGUI_4348 | -
Dcmp Aminohydrolase | dCMP + H2O + H+ <=> NH3 + dUMP | cytosol | 3.5.4.12 | labt:FIU93_29640 | -
ATP:dUMP phosphotransferase | dUMP + ATP + H+ <=> ADP + dUDP | cytosol | 2.7.4.4, 2.7.4.9 | tgl:HFZ77_18520 | -
Dudp Phosphotransferase | dUDP + ATP <=> dUTP + ADP | cytosol | 2.7.4.6 | tgl:HFZ77_00415 | -
Dutp Pyrophosphatase | H2O + dUTP => PPi + 2 H+ + dUMP | cytosol | 3.6.1.19, 3.6.1.23 | gct:GC56T3_0826 or tgl:HFZ77_08590 or pbq:C3V37_07720 or euz:DVS28_a2095 or tgl:HFZ77_11565 | -
5'-Nucleotidase (Dump) | H2O + dUMP => Phosphate + Deoxyuridine | cytosol | 3.1.3.5 | tgl:HFZ77_18595 or lvs:LOKVESSMR4R_00519 or mpur:MARPU_03875 or aft:BBF96_01025 or vsc:VSVS12_03584 or ibu:IB211_02952c or amt:Amet_0542 | -
Deoxycytidine aminohydrolase | Deoxycytidine + H2O + H+ <=> Deoxyuridine + NH3 | cytosol | 3.5.4.14, 3.5.4.5 | tgl:HFZ77_06705 or dau:Daud_2046 | -
ATP:deoxyuridine 5'-phosphotransferase | ATP + Deoxyuridine <=> ADP + H+ + dUMP | cytosol | 2.7.1.21 | tgl:HFZ77_14170 | -
5,10-Methylenetetrahydrofolate,Nadph:Dump C-Methyltransferase | 5-10-Methylenetetrahydrofolate + dUMP + FADH2 <=> FAD + Tetrahydrofolate + dTMP | cytosol | 2.1.1.148 | tgl:HFZ77_17295 | -
Thymidylate Kinase | dTMP + ATP + H+ <=> ADP + dTDP | cytosol | 2.7.4.12, 2.7.4.13, 2.7.4.9 | tgl:HFZ77_18520 | -
Dtdp Phosphotransferase | dTDP + ATP <=> TTP + ADP | cytosol | 2.7.4.6 | tgl:HFZ77_00415 | -
5'-nucleotidase (dTMP) | H2O + dTMP => Thymidine + Phosphate | cytosol | 3.1.3.35, 3.1.3.5 | tgl:HFZ77_18595 or lvs:LOKVESSMR4R_00519 or mpur:MARPU_03875 or aft:BBF96_01025 or vsc:VSVS12_03584 or ibu:IB211_02952c or amt:Amet_0542 | -
ATP:thymidine 5'-phosphotransferase | Thymidine + ATP <=> dTMP + ADP + H+ | cytosol | 2.7.1.21 | tgl:HFZ77_14170 | -
Dctp Deaminase | H2O + H+ + dCTP <=> NH3 + dUTP | cytosol | 3.5.4.13 | tgl:HFZ77_03710 | -
2'-Deoxyuridine 5'-diphosphate:oxidized-thioredoxin | UDP + trdrd <=> H2O + dUDP + trdox | cytosol | 1.17.4.1 | ceh:CEW89_12560 or pzi:CWO85_01355 or tgl:HFZ77_17900 or ceh:CEW89_12565 or tgl:HFZ77_02235 | -
Thioredoxin Reductase (Nadph) | trdox + NADPH + H+ <=> trdrd + NADP | cytosol | 1.6.4.5, 1.8.1.9 | mkn:MKAN_27165 or tsm:ASU32_13775 or mthn:4412656_02447 or mgro:FZ046_18450 or sali:L593_11230 or mul:MUL_5066 or tgl:HFZ77_14065 | -
2'-Deoxycytidine diphosphate:oxidized-thioredoxin 2'-oxidoreductase | CDP + trdrd <=> H2O + dCDP + trdox | cytosol | 1.17.4.1 | ceh:CEW89_12560 or pzi:CWO85_01355 or tgl:HFZ77_17900 or ceh:CEW89_12565 or tgl:HFZ77_02235 | -
Dcdp Phosphotransferase | dCDP + ATP <=> dCTP + ADP | cytosol | 2.7.4.6 | tgl:HFZ77_00415 | -
Cytidylate Kinase | ATP + H+ + dCMP <=> ADP + dCDP | cytosol | 2.7.4.14, 2.7.4.25 | tgl:HFZ77_15105 | -
5'-Nucleotidase (Dcmp) | H2O + dCMP => Phosphate + Deoxycytidine | cytosol | 3.1.3.-, 3.1.3.5 | tgl:HFZ77_18595 or lvs:LOKVESSMR4R_00519 or mpur:MARPU_03875 or aft:BBF96_01025 or vsc:VSVS12_03584 or ibu:IB211_02952c or amt:Amet_0542 | -
Cytidine-5'-Monophosphate Phosphohydrolase | CMP + H2O => Phosphate + Cytidine | cytosol | 3.1.3.5, 3.1.3.91 | tgl:HFZ77_18595 or lvs:LOKVESSMR4R_00519 or aft:BBF96_01025 or vsc:VSVS12_03584 or ibu:IB211_02952c or amt:Amet_0542 | -
CARBPSYN-RXN | H2O + 2 ATP + L-Glutamine + H2CO3 => Carbamoylphosphate + 2 ADP + Phosphate + L-Glutamate + 2 H+ | cytosol | 6.3.5.5 | haxi:HAALTHF_04080n or tgl:HFZ77_05395 or tgl:HFZ77_14155 | -
ASPCARBTRANS-RXN | L-Aspartate + Carbamoylphosphate => N-Carbamoyl-L-aspartate + Phosphate + H+ | cytosol | 2.1.3.2 | tgl:HFZ77_15935 | -
Dihydroorotase | H+ + N-Carbamoyl-L-aspartate <=> H2O + S-Dihydroorotate | cytosol | 3.5.2.3 | tgl:HFZ77_18670 or tgl:HFZ77_15920 | -
(S)-dihydroorotate:quinone oxidoreductase | S-Dihydroorotate + Chinone <=> Orotate + Quinol | cytosol | 1.3.5.2 | tgl:HFZ77_06595 | -
OPRT | Orotidylic acid + PPi + H+ <=> Orotate + PRPP | cytosol | 2.4.2.10 | cid:P73_3942 or tgl:HFZ77_18665 | -
(S)-Dihydroorotate:Nad+ Oxidoreductase | NAD + S-Dihydroorotate <=> NADH + H+ + Orotate | cytosol | 1.3.1.14, 1.3.3.2 | ceh:CEW89_05540 or dka:DKAM_0474 | -
P1,P4-Bis(5'-Uridyl)-Tetraphosphate Uridylohydrolase | UppppU + H2O => UTP + H+ + UMP | cytosol | 3.6.1.17 | bme:BMEI0941 or pis:Pisl_0088 or bvo:Pan97_18320 | -
2',3'-Cyclic UMP 3'-nucleotidohydrolase | 2',3'-Cyclic UMP + H2O <=> 3'-UMP + H+ | cytosol | 3.1.4.16 | tgl:HFZ77_13345 or ibu:IB211_02952c or tgl:HFZ77_13480 or amt:Amet_0542 | -
3'-nucleotidase (3'-UMP) | H2O + 3'-UMP => Phosphate + Uridine | cytosol | 3.1.3.6 | tgl:HFZ77_13345 or ibu:IB211_02952c or tgl:HFZ77_13480 or amt:Amet_0542 | -
2',3'-Cyclic CMP 3'-nucleotidohydrolase | 2',3'-Cyclic CMP + H2O <=> 3'-CMP + H+ | cytosol | 3.1.4.16 | tgl:HFZ77_13345 or ibu:IB211_02952c or tgl:HFZ77_13480 or amt:Amet_0542 | -
3'-nucleotidase (3'-cMP) | H2O + 3'-CMP => Phosphate + Cytidine | cytosol | 3.1.3.6 | tgl:HFZ77_13345 or ibu:IB211_02952c or tgl:HFZ77_13480 or amt:Amet_0542 | -
Dihydropyrimidinase | H2O + Hydrouracil <=> 3-Ureidopropanoate + H+ | cytosol | 3.5.2.2 | tgl:HFZ77_13825 or pleo:OHA_1_01463 | -
Beta-ureidopropionase | H2O + 2 H+ + 3-Ureidopropanoate => CO2 + NH3 + beta-Alanine | cytosol | 3.5.1.6 | tgl:HFZ77_13815 or rge:RGE_10000 or con:TQ29_07935 or ceh:CEW89_05545 or mesp:C1M53_19475 or pbj:VN24_09585 | -
5,6-Dihydrothymine amidohydrolase | H2O + Dihydrothymine <=> 3-Ureidoisobutyrate + H+ | cytosol | 3.5.2.2 | tgl:HFZ77_13825 or pleo:OHA_1_01463 | -
3-Ureidoisobutyrate amidohydrolase | H2O + 2 H+ + 3-Ureidoisobutyrate => L-3-Amino-isobutyrate + CO2 + NH3 | cytosol | 3.5.1.6 | tgl:HFZ77_13815 or rge:RGE_10000 or con:TQ29_07935 or ceh:CEW89_05545 or mesp:C1M53_19475 or pbj:VN24_09585 | -
Cytosine aminohydrolase | Cytosine + H2O + H+ => NH3 + Uracil | cytosol | 3.5.4.1 | rhc:RGUI_4348 | -
ODCase | H+ + Orotidylic acid => CO2 + UMP | cytosol | 4.1.1.23 | tgl:HFZ77_09045 | -
Ureidoacrylate Amidohydrolase | (2Z)-3-(carbamoylamino)prop-2-enoate + H2O => (2Z)-3-aminoprop-2-enoate + H+ + Carbamate | cytosol | 3.5.1.110 | teh:GKE56_14380 or ptp:RCA23_c11820 or rot:FIV09_03215 or pud:G9Q38_02655 | -
Cytidylate Kinase | ATP + CMP + H+ <=> ADP + CDP | cytosol | 2.7.4.14, 2.7.4.25 | tgl:HFZ77_15105 | -
Udpglucose Pyrophosphohydrolase | H2O + UDP-glucose => 2 H+ + Glucose-1-phosphate + UMP | cytosol | 3.6.1.45, 3.6.1.8, 3.6.1.9 | tgl:HFZ77_02425 | -
3-Hydroxypropionate:Nadp+ Oxidoreductase | Hydracrylic acid + NADP <=> NADPH + H+ + 3-Oxopropanoate | cytosol | 1.1.1.-, 1.1.1.298 | ksd:KS2013_198 | -

Subsystem: Pyrimidine metabolism